1307443.5 (emmamglass/PATHGENN): Streptomycin biosynthesis
Organism: Fusobacterium hwasookii ChDC F206
4 reactions and 10 genes.
The model file names no subsystems; reactions are grouped by the subsystem or pathway that their identifiers have in BiGG, VMH, KEGG or MetaCyc, so a group may be only a fragment of its pathway.
The model names genes by KEGG entries, such as mfla:GO485_10425. These are probably homologs, not this organism's own genes.

1. Hexokinase, EC 2.7.1.1, 2.7.1.2
   D-Glucose + ATP <-> D-glucose-6-phosphate + ADP + H+  (cytosol)
   Genes: mfla:GO485_10425 or myl:C3E77_01360 or bpw:WESB_1395 or fhw:RN87_08620 or fmo:C4N19_01680

2. Dtdp-Glucose 4,6-Dehydratase, EC 4.2.1.46
   dTDPglucose -> dTDP-4-oxo-6-deoxy-D-glucose + H2O  (cytosol)
   Genes: fnu:FN1299 or fnt:HMPREF0405_00118

3. dTDP-4-dehydro-6-deoxy-D-glucose 3,5-epimerase, EC 5.1.3.13
   dTDP-4-oxo-6-deoxy-D-glucose <-> dTDP-4-oxo-L-rhamnose  (cytosol)
   Genes: sti:Sthe_0980 or fhw:RN87_01010

4. Dtdp-4-Dehydrorhamnose Reductase, EC 1.1.1.133
   dTDP-4-oxo-L-rhamnose + NADPH + H+ <-> dTDP-rhamnose + NADP  (cytosol)
   Genes: fhw:RN87_01005